Glycine biosynthesis I

Organism: Pinus taeda
Source: Plant Reactome R-PTA-1119311; GO: glycine biosynthetic process (GO:0006545)

Inferred computationally, by protein orthology, from the curated rice pathway; names of forms and residue numbers follow that pathway's proteins.

Parent pathway: Amino acid biosynthesis

Steps:

(1) Glycine hydroxymethyltransferase
L-Ser + THF -> 5,10-methylene-THF + Gly + H2O
Location: cytosol
Catalysed by: PITA_000011500-RA [mitochondrial matrix], glycine hydroxymethyltransferase activity (EC 2.1.2.1)
Where:
  L-Ser = L-serine zwitterion
  THF = (6S)-5,6,7,8-tetrahydrofolate(2-)
  5,10-methylene-THF = (6R)-5,10-methylenetetrahydrofolic acid
  Gly = glycine zwitterion
Follows, from another pathway: dihydrofolate reductase (in Tetrahydrofolate biosynthesis I)
Leads on, in another pathway, to: folylpolyglutamate synthetase (in Folate polyglutamylation I); Formate--tetrahydrofolate ligase (in Folate polyglutamylation I); a 5,10-methylene-tetrahydrofolate+L-glutamate+ATP->a 5,10-methylene-tetrahydrofolate+phosphate+ADP (in Folate polyglutamylation I)

Genes (1): PITA_000011500-RA